Organism: Homo sapiens
Evidence: text mining, prediction, high-throughput screens or automatic expansion of pathway diagrams; not curated as such by hand

Text-mined or predicted regulation:
Transcription factors without a cited paper, each regulates transcription of [this gene product]: BACH2, BCL6, CREB3, ETV1, FOXO1, HOXA9, IRF1, IRF4, IRF9, KMT2A, MAFG, MEF2B, MEIS1, MYB, NFE2, NFKB1, NFKB2, NR4A1, PBX2, RBPJ, RELB, SPIB, STAT3, STAT5B, TCF3, TERF1, TERF2, TFAP4, TP63, ZNF24, ZNF750 [ReMap, DoRothEA confidence D]; BATF, FLI1, LYL1, MAF, MEF2C, POU2F2, TBX21 [ARACNe-GTEx, ReMap, DoRothEA confidence C]; CEBPA, RUNX1, STAT1, TAL1 [PAZAR, ReMap, DoRothEA confidence B]; CEBPG [HOCOMOCO, ReMap, DoRothEA confidence C]; CTCF, EGR1, FOS, FOXA1, MITF, TFAP2C [PAZAR, DoRothEA confidence D]; ETS1 [ARACNe-GTEx, PAZAR, DoRothEA confidence D]; GATA2 [JASPAR, PAZAR, DoRothEA confidence C]; GATA3 [ARACNe-GTEx, HOCOMOCO, PAZAR, DoRothEA confidence B]; SPI1 [ARACNe-GTEx, ENCODE-proximal, PAZAR, ReMap, DoRothEA confidence B]

Target: ARHGAP25
Identifier: P42331
Protein name: Rho GTPase-activating protein 25